Pyrimidine metabolism in Berryella intestinalis
Subsystem of KBase model GCF_000814825.1, a genome-scale metabolic model of Berryella intestinalis. It holds 27 reactions and 21 genes.
The model file names no subsystems; reactions are grouped by the subsystem or pathway that their identifiers have in BiGG, VMH, KEGG or MetaCyc, so a group may be only a fragment of its pathway.

reaction | equation | compartment | EC | gene rule | PMID
rxn00364_c0: ATP:CMP phosphotransferase | ATP + CMP + H+ ⇌ ADP + CDP | cytosol | 2.7.4.14, 2.7.4.25 | JI75_RS03085 | -
rxn06076_c0: 2'-Deoxycytidine diphosphate:oxidized-thioredoxin 2'-oxidoreductase | CDP + trdrd → H2O + dCDP + trdox | cytosol | 1.17.4.1 | JI75_RS00555 or JI75_RS00550 | -
rxn01673_c0: ATP:dCDP phosphotransferase | ATP + dCDP ⇌ ADP + dCTP | cytosol | 2.7.4.6 | JI75_RS01870 | -
rxn01672_c0: dCTP aminohydrolase | H2O + H+ + dCTP → NH3 + dUTP | cytosol | 3.5.4.13 | JI75_RS00715 | -
rxn01678_c0: ATP:dUDP phosphotransferase | ATP + dUDP ⇌ ADP + dUTP | cytosol | 2.7.4.6 | JI75_RS01870 | -
rxn01519_c0: dUTP nucleotidohydrolase | H2O + dUTP → PPi + 2 H+ + dUMP | cytosol | 3.6.1.19, 3.6.1.23 | JI75_RS04035 | -
rxn04464_c0: 5,10-methylenetetrahydrofolate,NADPH:dUMP C-methyltransferase | 5-10-Methylenetetrahydrofolate + dUMP + FADH2 → FAD + H+ + Tetrahydrofolate + dTMP | cytosol | 2.1.1.148 | - | -
rxn01513_c0: ATP:dTMP phosphotransferase | ATP + H+ + dTMP ⇌ ADP + dTDP | cytosol | 2.7.4.12, 2.7.4.13, 2.7.4.9 | JI75_RS02255 | -
rxn01512_c0: ATP:dTDP phosphotransferase | ATP + dTDP ⇌ ADP + TTP | cytosol | 2.7.4.6 | JI75_RS01870 | -
rxn01219_c0: ATP:dCMP phosphotransferase | ATP + H+ + dCMP ⇌ ADP + dCDP | cytosol | 2.7.4.14, 2.7.4.25 | JI75_RS03085 | -
rxn05289_c0: NADPH:oxidized-thioredoxin oxidoreductase | NADPH + H+ + trdox ⇌ NADP + trdrd | cytosol | 1.6.4.5, 1.8.1.9 | JI75_RS02875 and JI75_RS05040 | -
rxn05235_c0: 2'-Deoxyuridine 5'-triphosphate:oxydized-thioredoxin 2'-oxidoreductase | CTP + trdrd → H2O + dCTP + trdox | cytosol | 1.17.4.2 | JI75_RS02855 | -
rxn05236_c0: 2'-Deoxyuridine 5'-triphosphate:oxydized-thioredoxin 2'-oxidoreductase | UTP + trdrd → H2O + dUTP + trdox | cytosol | 1.17.4.2 | JI75_RS02855 | -
rxn06075_c0: 2'-Deoxyuridine 5'-diphosphate:oxidized-thioredoxin 2'-oxidoreductase | UDP + trdrd → H2O + dUDP + trdox | cytosol | 1.17.4.1 | JI75_RS00555 or JI75_RS00550 | -
rxn00409_c0: ATP:CDP phosphotransferase | ATP + CDP ⇌ ADP + CTP | cytosol | 2.7.4.6 | JI75_RS01870 | -
rxn00410_c0: UTP:ammonia ligase(ADP-forming) | ATP + NH3 + UTP ⇌ ADP + Phosphate + CTP + 2 H+ | cytosol | 6.3.4.2 | JI75_RS06175 | -
rxn00407_c0: CTP aminohydrolase | H2O + CTP + H+ → NH3 + UTP | cytosol | 3.5.4.13 | JI75_RS00715 | -
rxn00412_c0: UTP:L-glutamine amido-ligase (ADP-forming) | H2O + ATP + L-Glutamine + UTP → ADP + Phosphate + L-Glutamate + CTP + 2 H+ | cytosol | 6.3.4.2 | JI75_RS06175 | -
rxn00117_c0: ATP:UDP phosphotransferase | ATP + UDP ⇌ ADP + UTP | cytosol | 2.7.4.6 | JI75_RS01870 | -
rxn01362_c0: Orotidine-5'-phosphate:diphosphate phospho-alpha-D-ribosyl-transferase | PRPP + Orotate → PPi + H+ + Orotidylic acid | cytosol | 2.4.2.10 | JI75_RS02550 | -
rxn00710_c0: orotidine-5'-phosphate carboxy-lyase (UMP-forming) | H+ + Orotidylic acid → CO2 + UMP | cytosol | 4.1.1.23 | JI75_RS03800 | -
rxn00119_c0: ATP:UMP phosphotransferase | ATP + H+ + UMP → ADP + UDP | cytosol | 2.7.4.14, 2.7.4.22, 2.7.4.4 | - | -
rxn01465_c0: (S)-Dihydroorotate amidohydrolase | H2O + S-Dihydroorotate ⇌ H+ + N-Carbamoyl-L-aspartate | cytosol | 3.5.2.3 | JI75_RS03785 | -
rxn00707_c0: ITP:cytidine 5'-phosphotransferase | ITP + Cytidine ⇌ CMP + H+ + IDP | cytosol | 2.7.1.48 | JI75_RS03085 | -
rxn00776_c0: uracil hydro-lyase (adding D-ribose 5-phosphate;pseudouridine-5'-phosphate-forming) | Uracil + ribose-5-phosphate → H2O + Pseudouridine 5'-phosphate | cytosol | 3.2.-.-, 4.2.1.70 | (JI75_RS01405 and JI75_RS03705) or (JI75_RS03600 and JI75_RS03065) | -
rxn00711_c0: UMP:diphosphate phospho-alpha-D-ribosyltransferase | Uracil + PRPP → PPi + H+ + UMP | cytosol | 2.4.2.9 | JI75_RS01225 and JI75_RS03775 | -
rxn01018_c0: Carbamoyl-phosphate:L-aspartate carbamoyltransferase | L-Aspartate + Carbamoylphosphate → Phosphate + H+ + N-Carbamoyl-L-aspartate | cytosol | 2.1.3.2 | JI75_RS03780 | -